Phosphatidylcholine biosynthesis in Machaerirhynchus nigripectus

Class: Phospholipid metabolism. Proteins placed by automatic annotation (unreviewed entries).

Sub-pathway: phosphatidylcholine from phosphocholine
Step 1 of 2: choline-phosphate cytidylyltransferase (EC 2.7.7.15). Genes: Pcyt1b (MACNIG_R11712, A0A7K6J6B2), Pcyt1a (MACNIG_R09590, A0A7K6JES1)
  phosphocholine + CTP + H(+) = CDP-choline + diphosphate [RHEA:18997]

Not placed at a step:
Member. Genes: Pemt (MACNIG_R12143, A0A7K6IJL0)
  1,2-di-(9Z,12Z,15Z-octadecatrienoyl)-sn-glycero-3-phospho-N,N-dimethylethanolamine + S-adenosyl-L-methionine = 1,2-di-(9Z,12Z,15Z-octadecatrienoyl)-sn-glycero-3-phosphocholine + S-adenosyl-L-homocysteine + H(+) [RHEA:70759]
  1,2-di-(9Z,12Z-octadecadienoyl)-sn-glycero-3-phospho-N-methylethanolamine + S-adenosyl-L-methionine = 1,2-di-(9Z,12Z-octadecadienoyl)-sn-glycero-3-phospho-N,N-dimethylethanolamine + S-adenosyl-L-homocysteine + H(+) [RHEA:70743]
  1-hexadecanoyl-2-(4Z,7Z,10Z,13Z,16Z,19Z-docosahexaenoyl)-sn-glycero-3-phosphoethanolamine + S-adenosyl-L-methionine = 1-hexadecanoyl-2-(4Z,7Z,10Z,13Z,16Z,19Z-docosahexaenoyl)-sn-glycero-3-phospho-N-methylethanolamine + S-adenosyl-L-homocysteine + H(+) [RHEA:70763]
  1,2-di-(9Z,12Z-octadecadienoyl)-sn-glycero-3-phosphoethanolamine + S-adenosyl-L-methionine = 1,2-di-(9Z,12Z-octadecadienoyl)-sn-glycero-3-phospho-N-methylethanolamine + S-adenosyl-L-homocysteine + H(+) [RHEA:70739]
  1,2-di-(9Z-octadecenoyl)-sn-glycero-3-phospho-N-methylethanolamine + S-adenosyl-L-methionine = 1,2-di-(9Z-octadecenoyl)-sn-glycero-3-phospho-N,N-dimethylethanolamine + S-adenosyl-L-homocysteine + H(+) [RHEA:46112]
  1,2-di-(9Z-octadecenoyl)-sn-glycero-3-phosphoethanolamine + S-adenosyl-L-methionine = 1,2-di-(9Z-octadecenoyl)-sn-glycero-3-phospho-N-methylethanolamine + S-adenosyl-L-homocysteine + H(+) [RHEA:70619]
  1-hexadecanoyl-2-(4Z,7Z,10Z,13Z,16Z,19Z-docosahexaenoyl)-sn-glycero-3-phospho-N,N-dimethylethanolamine + S-adenosyl-L-methionine = 1-hexadecanoyl-2-(4Z,7Z,10Z,13Z,16Z,19Z-docosahexaenoyl)-sn-glycero-3-phosphocholine + S-adenosyl-L-homocysteine + H(+) [RHEA:70771]
  1,2-di-(9Z-octadecenoyl)-sn-glycero-3-phospho-N,N-dimethylethanolamine + S-adenosyl-L-methionine = 1,2-di-(9Z-octadecenoyl)-sn-glycero-3-phosphocholine + S-adenosyl-L-homocysteine + H(+) [RHEA:70623]
  1-hexadecanoyl-2-(4Z,7Z,10Z,13Z,16Z,19Z-docosahexaenoyl)-sn-glycero-3-phospho-N-methylethanolamine + S-adenosyl-L-methionine = 1-hexadecanoyl-2-(4Z,7Z,10Z,13Z,16Z,19Z-docosahexaenoyl)-sn-glycero-3-phospho-N,N-dimethylethanolamine + S-adenosyl-L-homocysteine + H(+) [RHEA:70767]
  1,2-di-(9Z,12Z,15Z-octadecatrienoyl)-sn-glycero-3-phospho-N-methylethanolamine + S-adenosyl-L-methionine = 1,2-di-(9Z,12Z,15Z-octadecatrienoyl)-sn-glycero-3-phospho-N,N-dimethylethanolamine + S-adenosyl-L-homocysteine + H(+) [RHEA:70755]
  1,2-di-(9Z,12Z,15Z-octadecatrienoyl)-sn-glycero-3-phosphoethanolamine + S-adenosyl-L-methionine = 1,2-di-(9Z,12Z,15Z-octadecatrienoyl)-sn-glycero-3-phospho-N-methylethanolamine + S-adenosyl-L-homocysteine + H(+) [RHEA:70751]
  1,2-di-(9Z,12Z-octadecadienoyl)-sn-glycero-3-phospho-N,N-dimethylethanolamine + S-adenosyl-L-methionine = 1,2-di-(9Z,12Z-octadecadienoyl)-sn-glycero-3-phosphocholine + S-adenosyl-L-homocysteine + H(+) [RHEA:70747]
